Nicotinate and nicotinamide metabolism - Hyla sarda (Sardinian treefrog)
KEGG pathway hsq00760
Organism: Hyla sarda (Sardinian treefrog) (Eukaryotes > Animals > Amphibians > Anura)
Genes are placed on KEGG's reference pathway by orthology. The organism may not use every step.
Only part of this genome's gene assignments is listed here.
Class: Metabolism > Metabolism of cofactors and vitamins

Reactions
- Nicotinate D-ribonucleotide <=> Deamino-NAD+. ATP + Nicotinate D-ribonucleotide <=> Diphosphate + Deamino-NAD+ (R03005, EC 2.7.7.1, 2.7.7.18). Catalysed by nicotinamide mononucleotide adenylyltransferase: NMNAT2 (130282914).
- Deamino-NAD+ => NAD+. ATP + Deamino-NAD+ + L-Glutamine + H2O <=> AMP + Diphosphate + NAD+ + L-Glutamate (R00257, EC 6.3.5.1). Catalysed by NAD+ synthase (glutamine-hydrolysing): NADSYN1 (130277190).
- Nicotinate D-ribonucleotide => Nicotinate D-ribonucleoside. Nicotinate D-ribonucleotide + H2O <=> Nicotinate D-ribonucleoside + Orthophosphate (R03346, EC 3.1.3.5). Catalysed by 5'-nucleotidase: NT5C2 (130281915), NT5M (130283968), NT5C1A (130355864), NT5C1B (130361370), 130368052.
- Deamino-NAD+ => Nicotinate D-ribonucleotide. Deamino-NAD+ + H2O <=> AMP + Nicotinate D-ribonucleotide (R03004, EC 3.6.1.22). Catalysed by NAD+ diphosphatase: NUDT12 (130289388).
- NAD+ => Nicotinamide D-ribonucleotide. NAD+ + H2O <=> AMP + Nicotinamide D-ribonucleotide (R00103, EC 3.6.1.22). Catalysed by NAD+ diphosphatase: NUDT12.
- Nicotinamide D-ribonucleotide <=> NAD+. ATP + Nicotinamide D-ribonucleotide <=> Diphosphate + NAD+ (R00137, EC 2.7.7.1, 2.7.7.18). Catalysed by nicotinamide mononucleotide adenylyltransferase: NMNAT2.
- NAD+ => NADP+. ATP + NAD+ <=> ADP + NADP+ (R00104, EC 2.7.1.23). Catalysed by NAD+ kinase: NADK (130293711).
- NAD+ => Nicotinamide. NAD+ + Histone N6-acetyl-L-lysine + H2O <=> Nicotinamide + Histone-L-lysine + O-Acetyl-ADP-ribose + H+ (R10633, EC 2.3.1.286). Catalysed by NAD-dependent protein deacetylase sirtuin 5: SIRT5 (130273826).
- NAD+ => Nicotinamide. NAD+ + Protein N6-acetyl-L-lysine + H2O <=> Nicotinamide + Protein lysine + O-Acetyl-ADP-ribose + H+ (R10634, EC 2.3.1.286). Catalysed by NAD-dependent protein deacetylase sirtuin 5: SIRT5.
- NAD+ <=> NADP+. NADPH + NAD+ + H+ <=> NADP+ + NADH + H+ (R13176, EC 7.1.1.1). Catalysed by proton-translocating NAD(P)+ transhydrogenase: NNT (130293431).
- Nicotinamide D-ribonucleotide <=> Nicotinamide. Nicotinamide D-ribonucleotide + Diphosphate <=> Nicotinamide + 5-Phospho-alpha-D-ribose 1-diphosphate (R01271, EC 2.4.2.12). Catalysed by nicotinamide phosphoribosyltransferase: NAMPT (130368987).
- Nicotinamide D-ribonucleotide => Nicotinamide-beta-riboside. Nicotinamide D-ribonucleotide + H2O <=> Nicotinamide-beta-riboside + Orthophosphate (R02323, EC 3.1.3.5). Catalysed by 5'-nucleotidase: NT5C2, NT5M, NT5C1A, NT5C1B, 130368052.
